Organism: Manihot esculenta
Source: MapMan bin assignment (MapMan store resource 540)

Genes assigned to this bin (1):
- LOC110607008 (tRNA-specific adenosine deaminase TAD3)

MapMan bin: RNA processing > RNA modification > tRNA maturation > A-to-I RNA editing > TAD2-TAD3 tRNA adenosine deaminase complex > component TAD3
Identifier: 16.2.4.10.2.2
Parent bin: RNA processing > RNA modification > tRNA maturation > A-to-I RNA editing > TAD2-TAD3 tRNA adenosine deaminase complex
